L-valine biosynthesis in Altererythrobacter epoxidivorans

Class: Amino-acid biosynthesis. Proteins placed by automatic annotation (unreviewed entries).

Sub-pathway: L-valine from pyruvate
Step 1 of 4: acetolactate synthase (EC 2.2.1.6). Genes: AMC99_01048 (A0A0M4MSZ2), AMC99_01047 (A0A0M5KYE9)
  2 pyruvate + H(+) = (2S)-2-acetolactate + CO2 [RHEA:25249]
Step 2 of 4: ketol-acid reductoisomerase (NADP(+)) (EC 1.1.1.86); ketol-acid reductoisomerase [NAD(P)(+)] (EC 1.1.1.383). Genes: ilvC (AMC99_01046, A0A0M4MG93)
  (2R)-2,3-dihydroxy-3-methylbutanoate + NADP(+) = (2S)-2-acetolactate + NADPH + H(+) [RHEA:22068]
  (2R,3R)-2,3-dihydroxy-3-methylpentanoate + NADP(+) = (S)-2-ethyl-2-hydroxy-3-oxobutanoate + NADPH + H(+) [RHEA:13493]
Step 3 of 4: dihydroxy-acid dehydratase (EC 4.2.1.9). Genes: ilvD (AMC99_01310, A0A0M4LUI9)
  (2R,3R)-2,3-dihydroxy-3-methylpentanoate = (S)-3-methyl-2-oxopentanoate + H2O [RHEA:27694]
  (2R)-2,3-dihydroxy-3-methylbutanoate = 3-methyl-2-oxobutanoate + H2O [RHEA:24809]
Step 4 of 4: branched-chain-amino-acid transaminase (EC 2.6.1.42). Genes: AMC99_01590 (A0A0M3TAD9)
  L-isoleucine + 2-oxoglutarate = (S)-3-methyl-2-oxopentanoate + L-glutamate [RHEA:24801]
  L-leucine + 2-oxoglutarate = 4-methyl-2-oxopentanoate + L-glutamate [RHEA:18321]
  L-valine + 2-oxoglutarate = 3-methyl-2-oxobutanoate + L-glutamate [RHEA:24813]
